Regulon: LOC106294616 targets (part 2 of 2)
Species: Brassica oleracea
Database: PlantRegMap

Genes with the motif in their promoter, continued:
LOC106313290, LOC106304326, LOC106302270, LOC106324136, LOC106294515, LOC106305890, LOC106298271, LOC106294634, LOC106318629, LOC106340733, LOC106310640, LOC106342192, LOC106303630, LOC106299740, LOC106338946, LOC106303602, LOC106329818, LOC106316452, LOC106322253, LOC106297084, LOC106305542, LOC106317621, LOC106318099, LOC106342931, LOC106327125,
LOC106295560, LOC106324766, LOC106343945, LOC106341030, LOC106344148, LOC106342596, LOC106301805, LOC106295851, LOC106306099, LOC106339832, LOC106321252, LOC106336604, LOC106325378, LOC106342871, LOC106295572, LOC106343488, LOC106338682, LOC106309348, LOC106335679, LOC106323081, LOC106301757, LOC106293094, LOC106316433, LOC106322652, LOC106316316,
LOC106337652, LOC106333700, LOC106297028, LOC106337568, LOC106305786, LOC106299691, LOC106327450, LOC106319492, LOC106327787, LOC106298740, LOC106330038, LOC106324994, LOC106300856, LOC106339923, LOC106328728, LOC106311758, LOC106310040, LOC106299681, LOC106330393, LOC106336393, LOC106339985, LOC106305267, LOC106318573, LOC106294785, LOC106313480,
LOC106342086, LOC106330652, LOC106309791, LOC106295794, LOC106340954, LOC106319038, LOC106334308, LOC106316554, LOC106296417, LOC106293157, LOC106305351, LOC106319701, LOC106311433, LOC106340519, LOC106327820, LOC106311065, LOC106332741, LOC106307953, LOC106311253, LOC106326286, LOC106337695, LOC106336421, LOC106293639, LOC106298264, LOC106332955,
LOC106298993, LOC106343724, LOC106311089, LOC106320623, LOC106334756, LOC106327656, LOC106295035, LOC106306055, LOC106336581, LOC106331634, LOC106318689, LOC106323145, LOC106337951, TRNAP-UGG, LOC106304144, LOC106317780, LOC106316402, LOC106312522, LOC106335044, LOC106325088, LOC106294595, LOC106294737, LOC106334974, LOC106300768, LOC106293503,
LOC106314532, LOC106342202, LOC106298161, LOC106319329, LOC106294774, LOC106306162, LOC106324589, LOC106325543, LOC106317519, LOC106318241, LOC106293438, LOC106293423, LOC106326310, LOC106316137, LOC106326843, LOC106327307, LOC106306492, LOC106345060, LOC106310404, LOC106315225, LOC106329451, LOC106292347, LOC106343337, LOC106316992, LOC106315957,
LOC106301588, LOC106341799, LOC106332600, LOC106300411, LOC106336796, LOC106315702, LOC106326381, LOC106318021, LOC106295586, LOC106305049, LOC106312614, LOC106305480, LOC106311572, LOC106301744, LOC106306828, LOC106325251, LOC106343030, LOC106316386, LOC106328655, LOC106313840, LOC106322800, LOC106333065, LOC106334351, LOC106299057, LOC106324723,
LOC106295961, LOC106314878, LOC106336201, LOC106312516, LOC106294016, LOC106340148, LOC106313375, LOC106329103, LOC106302565, LOC106332649, LOC106315573, LOC106328846, LOC106338193, LOC106294334, LOC106325154, LOC106321345, LOC106339135, LOC106318900, LOC106325107, LOC106328825, LOC106325743, LOC106335380, LOC106310575, LOC106310581, LOC106342005,
LOC106329556, LOC106298876, LOC106305292, LOC106331923, LOC106340824, LOC106320836, LOC106303859, LOC106342352, LOC106297387, LOC106316362, LOC106327173, LOC106314248, LOC106322469, LOC106343582, LOC106316642, LOC106295146, LOC106306146, LOC106341726, LOC106314779, LOC106344345, LOC106311311, LOC106311999, LOC106334588, LOC106333831, LOC106324687,
LOC106292465, LOC106330751, LOC106341039, LOC106339571, LOC106341709, LOC106340218, LOC106298527, LOC106305053, LOC106336028, LOC106320439, LOC106337579, LOC106333232, LOC106292604, LOC106318085, LOC106322818, LOC106319434, LOC106316680, LOC106298498, LOC106308060, LOC106296500, LOC106345139, LOC106335708, LOC106342912, LOC106332262, LOC106305463,
LOC106337498, LOC106334576, LOC106292983, LOC106294403, LOC106295090, LOC106293735, LOC106295842, LOC106334483, LOC106300011, LOC106304224, LOC106292681, LOC106340607, LOC106311841, LOC106300160, LOC106315531, LOC106343655, LOC106319989, LOC106312318, LOC106337790, LOC106304317, LOC106311865, LOC106317923, LOC106323119, LOC106294873, LOC106331463,
LOC106304279, LOC106318782, LOC106330060, LOC106305902, LOC106310782, LOC106311680, LOC106306129, LOC106307298, LOC106320448, LOC106293207, LOC106326665, LOC106306421, LOC106344566, LOC106333688, LOC106314699, LOC106342620, LOC106310648, LOC106292682, LOC106304486, LOC106315749, LOC106308289, LOC106316835, LOC106343271, LOC106302090, LOC106343086,
LOC106312329, LOC106338170, LOC106333467, LOC106332207, LOC106319601, LOC106294817, LOC106306359, LOC106327041, LOC106296151, LOC106342869, LOC106304285, LOC106335773, LOC106343120, LOC106324987, LOC106319136, LOC106305305, LOC106295870, LOC106316609, LOC106320995, LOC106294563, LOC106333573, LOC106305926, LOC106295493, LOC106336773, LOC106324425,
LOC106326641, LOC106343360, LOC106309565, LOC106298934, LOC106307682, LOC106306804, LOC106331265, LOC106318872, LOC106339996, LOC106333332, LOC106321262, LOC106311936, LOC106331905, LOC106297402, LOC106318628, LOC106301239, LOC106294947, LOC106321604, LOC106298693, LOC106294674, LOC106338510, LOC106311405, LOC106343741, LOC106320549, LOC106294801,
LOC106333710, LOC106310536, LOC106331697, LOC106339841, LOC106303514, LOC106341823, LOC106301103, LOC106295044, LOC106301141, LOC106324578, LOC106340025, LOC106295862, LOC106330776, LOC106295166, LOC106308892, LOC106313415, LOC106299109, LOC106344776, LOC106312276, LOC106298081, LOC106305842, LOC106306176, LOC106304318, LOC106342085, LOC106334853,
LOC106312483, LOC106341346, LOC106315753, LOC106325868, LOC106327505, LOC106316700, LOC106313176, LOC106343878, LOC106328265, LOC106300127, LOC106306686, LOC106301319, LOC106330271, rrn5, LOC106326825, LOC106335002, LOC106292944, LOC106297197, TRNAK-UUU, LOC106311843, LOC106310375, LOC106311933, LOC106318224, LOC106317729, LOC106322896,
LOC106342594, LOC106307695, LOC106302151, LOC106304124, LOC106335456, LOC106340342, LOC106317574, LOC106302711, LOC106302102, LOC106315963, LOC106318567, LOC106334960, LOC106344073, LOC106332152, LOC106343751, LOC106328850, LOC106331418, LOC106296936, LOC106334100, LOC106292591, LOC106293961, LOC106313268, LOC106295654, LOC106339889, LOC106332411,
LOC106325561, LOC106344270, LOC106330503, LOC106320728, LOC106342768, LOC106311275, LOC106310321, LOC106326816, LOC106338849, LOC106320941, LOC106303593, LOC106344133, LOC106292698, LOC106336792, LOC106343431, LOC106339851, LOC106292739, LOC106307340, LOC106300775, LOC106306022, LOC106327051, LOC106323475, LOC106297168, LOC106332325, LOC106313962,
LOC106313944, LOC106342621, LOC106320228, LOC106304388, LOC106340045, LOC106333342, LOC106319120, LOC106303480, LOC106300403, LOC106292446, LOC106320172, LOC106328679, LOC106294091, LOC106316351, LOC106299124, LOC106316495, LOC106298254, LOC106335124, LOC106310474, LOC106339895, LOC106299053, LOC106319547, LOC106322769, LOC106344830, LOC106323298,
LOC106316840, LOC106328899, LOC106341175, LOC106312732, LOC106323501, LOC106299926, LOC106298975, LOC106323702, LOC106295025, LOC106302271, LOC106342846, LOC106335521, LOC106334679, LOC106299983, LOC106328374, LOC106302941, LOC106315245, LOC106335544, LOC106309563, LOC106343675, LOC106325006, LOC106318171, LOC106316415, LOC106309515, LOC106294582,
LOC106340982, LOC106336221, LOC106302334, LOC106313444, LOC106310049, LOC106320901, LOC106335188, LOC106334536, LOC106326190, LOC106324718, LOC106335484, LOC106328437, LOC106320161, LOC106299588, LOC106343343, LOC106315095, LOC106298326, LOC106316000, LOC106317535, LOC106326540, LOC106302585, LOC106335999, LOC106293602, LOC106309012, TRNAR-CCG,
LOC106340752, LOC106301362, LOC106309255, LOC106334950, LOC106295546, LOC106307743, LOC106317849, LOC106327638, LOC106343843, LOC106292979, LOC106336515, LOC106337396, LOC106307579, LOC106333620, LOC106316083, LOC106330192, LOC106343828, LOC106320959, LOC106311061, LOC106314977, LOC106324002, LOC106308867, LOC106315958, LOC106299651, LOC106337752,
LOC106293291, LOC106317739, LOC106320971, LOC106306002, LOC106338120, LOC106337345, LOC106296043, LOC106336550, LOC106305415, LOC106340237, LOC106305933, LOC106309668, LOC106296514, LOC106309648, LOC106317918, LOC106341926, LOC106343017, LOC106325520, LOC106304769, LOC106333272, LOC106332750, LOC106315445, LOC106311568, LOC106321460, LOC106297832,
LOC106296933, LOC106335543, LOC106293965, LOC106326591, LOC106304382, LOC106334081, LOC106343574, LOC106310901, LOC106307382, LOC106311809, LOC106339881, LOC106304151, LOC106300044, LOC106324756, LOC106315979, LOC106301071, LOC106324669, LOC106343198, LOC106339435, LOC106334953, LOC106330633, LOC106303067, LOC106299475, LOC106310178, LOC106313020,
LOC106310273, LOC106334731, LOC106313949, LOC106331934, LOC106301646, LOC106319450, LOC106333239, LOC106318731, LOC106317978, LOC106338798, LOC106338036, LOC106339388, LOC106328360, LOC106292779, LOC106342829, LOC106336656, LOC106309905, LOC106325974, LOC106301089, LOC106321778, LOC106294667, LOC106307757, LOC106327673, LOC106328772, LOC106300827,
LOC106313533, LOC106306911, LOC106325880, LOC106308188, LOC106333328, LOC106307717, LOC106343903, LOC106318264, LOC106319725, LOC106334667, LOC106318242, LOC106327177, LOC106306612, LOC106318882, LOC106312998, LOC106311659, LOC106306603, LOC106321135, LOC106338090, LOC106299445, LOC106308305, LOC106301584, LOC106294267, LOC106344703, LOC106326755,
LOC106329002, LOC106306851, LOC106333587, LOC106319014, LOC106292775, LOC106315681, LOC106317482, LOC106322457, LOC106338063, LOC106292189, LOC106308211, LOC106301959, LOC106326414, LOC106326982, LOC106320181, LOC106332447, LOC106327726, LOC106305034, LOC106317618, LOC106319732, LOC106301113, LOC106305865, LOC106344848, LOC106320188, LOC106327492,
LOC106325792, LOC106317789, LOC106326442, LOC106341736, LOC106342556, LOC106297319, LOC106337068, LOC106310709, LOC106300739, LOC106320422, LOC106343857, LOC106309448, LOC106331750, LOC106319330, LOC106341447, LOC106337337, LOC106307429, LOC106327792, LOC106332698, LOC106337040, LOC106293421, LOC106311298, LOC106296339, LOC106330477, LOC106308236,
LOC106327989, LOC106334089, LOC106306287, LOC106336981, LOC106322519, LOC106297166, LOC106332463, LOC106319700, LOC106318281, LOC106302117, LOC106338777, LOC106311141, LOC106310890, LOC106339487, LOC106328294, LOC106299172, LOC106305472, LOC106297555, LOC106325863, LOC106316563, LOC106336315, LOC106300458, LOC106293868, LOC106299410, LOC106309547,
LOC106305382, LOC106312217, LOC106309628, LOC106312648, LOC106343566, LOC106344160, LOC106339698, LOC106299783, LOC106322007, LOC106335934, LOC106319098, LOC106296928, LOC106332348, LOC106335698, LOC106316513, LOC106330241, LOC106294741, LOC106342830, LOC106332662, LOC106306281, LOC106339986, LOC106307674, LOC106299530, LOC106339803, LOC106303825,
LOC106321012, LOC106312875, LOC106306553, LOC106309370, LOC106337705, LOC106342959, LOC106325605, LOC106293072, LOC106293876, LOC106302535, LOC106321393, LOC106343799, LOC106328913, LOC106309735, LOC106306608, LOC106303930, LOC106301246, LOC106300471, LOC106325603, LOC106336700, LOC106321779, LOC106337167, LOC106332224, LOC106324500, LOC106344633,
LOC106341353, LOC106317701, LOC106330047, LOC106339311, LOC106300315, LOC106294529, LOC106337450, LOC106335225, LOC106293865, LOC106343961, LOC106333661, LOC106307088, LOC106303884, LOC106325614, LOC106292302, LOC106306438, LOC106329375, LOC106316432, LOC106343330, LOC106340317, LOC106320039, LOC106315918, LOC106306081, LOC106304358, LOC106334604,
LOC106319161, LOC106292415, LOC106336681, LOC106329839, LOC106327819, LOC106312097, LOC106293287, LOC106325939, LOC106313805, LOC106311904, LOC106294971, LOC106308037, LOC106310131, LOC106297187, LOC106336883, LOC106331484, LOC106335042, LOC106319244, LOC106310336, LOC106341713, LOC106333028, LOC106307766, LOC106341986, LOC106332728, LOC106322493,
LOC106329860, LOC106302821, LOC106294141, LOC106306796, LOC106312769, LOC106328804, LOC106328273, LOC106335809, LOC106342434, LOC106323640, LOC106329247, LOC106292364, LOC106341177, LOC106334533, LOC106306020, LOC106326121, LOC106332840, LOC106328933, LOC106313693, LOC106341824, LOC106322555, LOC106300845, LOC106335910, LOC106331881, LOC106335662,
LOC106333812, LOC106294742, LOC106328136, LOC106300795, LOC106303512, LOC106298262, LOC106326436, LOC106321071, LOC106299412, LOC106301234, LOC106320187, LOC106334907, LOC106317232, LOC106328272, LOC106295496, LOC106327508, LOC106302528, LOC106311948, LOC106298579, LOC106294101, LOC106332397, LOC106304628, LOC106317720, LOC106311299, LOC106325055,
LOC106325388, LOC106336683, LOC106309409, LOC106319021, LOC106317164, LOC106339554, LOC106342094, LOC106298557, LOC106334423, LOC106337565, LOC106339703, LOC106307178, LOC106305008, LOC106328458, LOC106319375, LOC106343230, LOC106337707, LOC106323206, LOC106315941, LOC106324841, LOC106305211, LOC106342283, LOC106328110, LOC106316266, LOC106318902,
LOC106328682, LOC106324370, LOC106341732, LOC106320618, LOC106312659, LOC106335887, LOC106326347, LOC106312221, LOC106330189, LOC106295889, LOC106330085, LOC106306377, LOC106298179, LOC106344031, LOC106336719, LOC106333589, LOC106299012, LOC106320416, LOC106341328, LOC106293300, LOC106344473, LOC106297666, LOC106311716, LOC106295553, LOC106323102,
LOC106333775, LOC106326670, LOC106294980, LOC106339835, LOC106322765, LOC106304872, LOC106329366, LOC106300037, LOC106313043, LOC106313041, LOC106293858, LOC106306910, LOC106311628, LOC106298626, LOC106296127, LOC106306929, LOC106296520, LOC106331477, LOC106324805, LOC106312444, LOC106336452, LOC106334032, LOC106332402, TRNAT-CGU, LOC106306735,
LOC106314427, LOC106307910, LOC106308997, LOC106296317, LOC106318769, LOC106344942, LOC106319936, LOC106314959, LOC106333503, LOC106342477, LOC106327525, LOC106298407, LOC106307274, LOC106335751, LOC106312236, LOC106343523, LOC106297643, LOC106293002, LOC106331560, LOC106315028, LOC106292331, LOC106311654, LOC106314058, LOC106337920, LOC106321536,
LOC106330233, LOC106342281, LOC106338806, LOC106299924, LOC106332124, LOC106327024, LOC106310280, LOC106334300, LOC106313066, LOC106300427, LOC106337880, LOC106328745, LOC106295637, LOC106344527, LOC106312743, LOC106342976, LOC106316876, LOC106344526, LOC106307142, LOC106325161, LOC106325691, LOC106329018, LOC106343178, LOC106340841, LOC106324924,
LOC106305645, LOC106341941, LOC106306852, LOC106318941, LOC106296431, LOC106325483, LOC106327333, LOC106307460, LOC106305198, LOC106299882, LOC106336899, LOC106337265, LOC106329969, LOC106302397, LOC106308099, LOC106309958, LOC106303967, LOC106344323, LOC106319836, LOC106340266, LOC106298885, LOC106312420, LOC106301747, LOC106310552, LOC106326600,
LOC106338478, LOC106305068, LOC106301623, LOC106327555, LOC106322443, LOC106331939, LOC106297734, LOC106320976, LOC106302349, LOC106320949, LOC106307696, LOC106343029, LOC106308658, LOC106320972, LOC106306166, LOC106297008, LOC106306952, LOC106307780, LOC106295746, LOC106320012, LOC106297585, LOC106292554, LOC106299821, LOC106309606, LOC106310413,
LOC106339919, LOC106318781, LOC106323525, LOC106308115, LOC106322455, LOC106304152, LOC106309736, LOC106310021, LOC106313518, LOC106329662, LOC106304139, LOC106295092, LOC106298378, LOC106310491, LOC106303823, LOC106310908, LOC106294522, LOC106332129, LOC106343046, LOC106341683, LOC106343429, LOC106325046, LOC106323529, LOC106330191, LOC106318630,
LOC106315775, LOC106336501, LOC106331952, LOC106302873, LOC106319484, LOC106332954, LOC106301711, LOC106333832, LOC106300805, LOC106296183, LOC106306790, LOC106319371, LOC106341484, LOC106321410, TRNAF-GAA, LOC106315398, LOC106338286, LOC106320562, LOC106341949, LOC106312164, LOC106304319, LOC106317245, LOC106337767, LOC106300424, LOC106293845,
LOC106342885, LOC106312686, LOC106313206, LOC106329658, LOC106329519, LOC106339296, LOC106316064, LOC106329137, LOC106341730, LOC106312388, LOC106336661, LOC106293262, LOC106309608, LOC106338264, LOC106300677, LOC106341597, LOC106327479, LOC106326289, LOC106300566, LOC106300470, LOC106295935, LOC106316987, LOC106307913, LOC106307200, LOC106337881,
LOC106344644, LOC106308861, LOC106304934, LOC106332936, LOC106299436, LOC106342272, LOC106322580, LOC106314346, LOC106298981, LOC106317086, LOC106297027, LOC106335824, LOC106342692, LOC106311612, LOC106332925, LOC106340475, LOC106331065, LOC106301047, LOC106311882, LOC106341557, LOC106307069, LOC106305396, LOC106316975, LOC106341865, LOC106340191,
LOC106303030, LOC106319949, LOC106318372, LOC106313035, LOC106304366, LOC106295075, LOC106328909, LOC106340787, LOC106299167, LOC106301231, LOC106300963, LOC106309866, LOC106305626, LOC106306752, LOC106306261, LOC106343999, LOC106310959, LOC106322431, LOC106294972, LOC106301561, LOC106328381, LOC106324310, LOC106294262, LOC106319923, LOC106317681,
LOC106326101, LOC106325585, LOC106325270, LOC106321041, LOC106298623, LOC106332965, LOC106319610, LOC106332443, LOC106293350, LOC106333816, LOC106319008, LOC106341157, LOC106317924, LOC106300749, LOC106310542, LOC106305671, LOC106336391, LOC106327772, LOC106322872, LOC106305086, LOC106329252, LOC106312019, LOC106327541, LOC106333438, LOC106317998,
LOC106316956, LOC106293509, LOC106294707, LOC106322603, LOC106329336, LOC106299470, LOC106299524, LOC106295326, LOC106335000, LOC106300876, LOC106331174, TRNAD-GUC, LOC106336237, LOC106300940, LOC106324698, LOC106322441, LOC106300549, LOC106316739, LOC106341060, LOC106323637, LOC106306353, LOC106309671, LOC106319340, LOC106321449, LOC106320037,
LOC106325736, LOC106339057, LOC106334660, LOC106293586, LOC106337191, LOC106329264, LOC106318362, LOC106322945, LOC106318677, LOC106328305, LOC106296556, LOC106310530, LOC106336228, LOC106296960, LOC106297712, LOC106315423, LOC106335896, LOC106293468, LOC106320340, LOC106304757, LOC106343809, LOC106326313, LOC106305354, LOC106292581, LOC106343777,
LOC106343610, LOC106321079, LOC106335976, LOC106331340, LOC106323362, LOC106332117, LOC106341813, LOC106293426, LOC106341765, LOC106318979, LOC106305801, LOC106306939, LOC106306605, LOC106302251, LOC106333917, LOC106341432, LOC106322802, LOC106335140, LOC106318123, LOC106304620, LOC106304918, LOC106311179, LOC106338443, LOC106332634, LOC106292597,
LOC106321310, LOC106320214, LOC106329070, LOC106326932, LOC106318187, LOC106313437, LOC106330236, LOC106336705, LOC106341686, LOC106318780, LOC106310345, LOC106296829, LOC106332320, LOC106293785, LOC106336278, LOC106310983, LOC106331635, LOC106313505, LOC106309716, LOC106318207, LOC106310532, LOC106316288, LOC106301093, LOC106319459, LOC106327367,
LOC106339702, LOC106293051, LOC106310919, LOC106343996, LOC106311627, LOC106313033, LOC106343597, LOC106315159, LOC106296859, LOC106296045, LOC106332025, LOC106310156, LOC106341137, LOC106296322, LOC106316136, LOC106337966, LOC106320893, LOC106319906, LOC106331182, LOC106315599, LOC106330758, LOC106297035, LOC106333378, LOC106298370, LOC106309354,
LOC106345008, LOC106332358, LOC106317917, LOC106341604, LOC106293544, LOC106319141, LOC106301241, LOC106333613, LOC106301888, LOC106340851, LOC106319027, LOC106303852, LOC106311486, LOC106303831, LOC106310065, LOC106315326, LOC106316038, LOC106295932, LOC106309979, LOC106307192, LOC106307201, LOC106310618, LOC106323073, LOC106316748, LOC106313532,
LOC106312289, LOC106304267, LOC106320508, LOC106337028, LOC106295347, LOC106321347, LOC106293696, LOC106295103, LOC106338089, LOC106296658, LOC106305730, LOC106331616, LOC106336327, LOC106310246, LOC106333163, LOC106337373, LOC106335147, LOC106298466, LOC106332744, LOC106306589, LOC106343520, LOC106335605, LOC106318697, LOC106344938, LOC106300363,
LOC106305694, LOC106308209, LOC106312727, LOC106345007, LOC106343959, LOC106329091, LOC106308027, LOC106326915, LOC106296504, LOC106318950, LOC106318181, LOC106315801, LOC106343316, LOC106338807, LOC106299372, LOC106313030, LOC106304989, LOC106304162, LOC106307919, LOC106336417, LOC106330828, LOC106293205, LOC106311117, LOC106324963, LOC106332155,
LOC106331515, LOC106303807, LOC106307702, LOC106335553, LOC106321689, LOC106315491, LOC106304721, LOC106334580, LOC106340385, LOC106328123, LOC106335631, LOC106300727, LOC106328646, LOC106326522, LOC106328926, LOC106295640, LOC106324785, LOC106300740, LOC106337589, LOC106298936, LOC106311369, LOC106312854, LOC106320143, LOC106327933, LOC106328266,
LOC106301431, LOC106309176, LOC106322810, LOC106302105, LOC106317562, LOC106334428, LOC106333815, LOC106342171, LOC106323692, LOC106329963, LOC106339991, LOC106318497, LOC106344139, LOC106301462, LOC106297867, LOC106329368, LOC106332391, LOC106302017, LOC106297737, LOC106332335, LOC106293701, LOC106342375, LOC106324548, LOC106340505, LOC106296365,
LOC106341112, LOC106307461, LOC106331628, LOC106311590, LOC106328113, LOC106321351, LOC106335653, LOC106307082, LOC106292819, LOC106307442, LOC106308314, TRNAH-GUG, LOC106317759, LOC106328049, LOC106326822, LOC106313517, LOC106319224, LOC106337701, LOC106339798, LOC106301599, LOC106340898, LOC106340487, LOC106309931, LOC106319651, LOC106334373,
LOC106307000, LOC106321700, LOC106344099, LOC106312423, LOC106294247, LOC106322958, LOC106325431
